Organism: Triticum aestivum
Source: MapMan bin assignment (PLAZA 5.0)

Genes assigned to this bin (3):
- LOC123044365 (pentatricopeptide repeat-containing protein At1g25360-like)
- LOC123052236 (pentatricopeptide repeat-containing protein At1g25360)
- LOC123188160 (pentatricopeptide repeat-containing protein At1g25360-like)

MapMan bin: RNA processing > organelle machinery > RNA modification > C-to-U RNA editing > PPR-type RNA editing factor activities > RNA editing factor (OTP90)
Identifier: 16.11.3.3.4.57
Parent bin: RNA processing > organelle machinery > RNA modification > C-to-U RNA editing > PPR-type RNA editing factor activities
